Nitrogen metabolism - Shewanella woodyi
KEGG pathway swd00910
Organism: Shewanella woodyi (Prokaryotes > Bacteria > other Gammaproteobacteria > Shewanella)
Derived from the reference map by orthology, which does not show that the pathway is active here.
Class: Metabolism > Energy metabolism

The biological process of the nitrogen cycle is a complex interplay among different microorganisms catalyzing different reactions, where nitrogen is found in various oxidation states ranging from +5 in nitrate to -3 in ammonia. The core nitrogen cycle involves four reduction pathways and two oxidation pathways. Nitrogen fixation is the process of reducing atmospheric molecular nitrogen to ammonia, a biologically useful reduced form incorporated into amino acids and other vital compounds. The ability of fixing atmospheric nitrogen by the nitrogenase enzyme complex is present in restricted prokaryotes (diazotrophs). The other reduction pathways are assimilatory nitrate reduction and dissimilatory nitrate reduction both for conversion to ammonia, and denitrification. Denitrification is a respiration in which nitrate or nitrite is reduced as a terminal electron acceptor under low oxygen or anoxic conditions, producing gaseous nitrogen compounds (N2, NO and N2O) to the atmosphere. The two oxidation pathways are nitrification and anaerobic ammonium oxidation (anammox). Nitrification is the oxidation of ammonia (NH3) with oxygen into nitrite followed by the oxidation of nitrite into nitrate. The first step is performed by ammonia-oxidizing microorganisms (e.g., Nitrosomonas and Nitrosococcus) and the second step by nitrite-oxidizing microorganisms (e.g., Nitrobacter). Anammox is a biochemical process of oxidizing ammonium (NH4+) into dinitrogen gas (N2) using nitrite as an electron acceptor. It occurs in the anammoxosome, a membrane bound compartment inside the cytoplasm, of anammox bacteria (e.g., Planctomycetes).

Dissimilatory nitrate reduction, nitrate => ammonia (module M00530, complete in this genome):
1) Nitrate => Nitrite. Nitrite + Acceptor + H2O <=> Nitrate + Reduced acceptor (R00798, EC 1.7.99.-). Catalysed by nitrate reductase / nitrite oxidoreductase, alpha subunit: Swoo_2634; nitrate reductase / nitrite oxidoreductase, beta subunit: Swoo_2633; nitrate reductase gamma subunit: Swoo_2631; nitrate reductase (cytochrome): Swoo_2680, Swoo_4110; nitrate reductase (cytochrome), electron transfer subunit: Swoo_2679, Swoo_4111. Alternatively: Nitrate + Hydroquinone <=> Nitrite + Quinone + H2O (R09497, EC 1.7.5.1). Catalysed by nitrate reductase / nitrite oxidoreductase, alpha subunit: Swoo_2634; nitrate reductase / nitrite oxidoreductase, beta subunit: Swoo_2633; nitrate reductase gamma subunit: Swoo_2631. Alternatively: 2 Ferrocytochrome + Nitrate <=> 2 Ferricytochrome + Nitrite + H2O (R03071, EC 1.9.6.1). Catalysed by nitrate reductase (cytochrome): Swoo_2680, Swoo_4110.
2) Nitrite => Ammonia. Ammonia + 3 NAD+ + 2 H2O <=> Nitrite + 3 NADH + 3 H+ (R00787, EC 1.7.1.15). Catalysed by nitrite reductase (NADH) large subunit: Swoo_1875; nitrite reductase (NADH) small subunit: Swoo_1876. Alternatively: Ammonia + 2 H2O + 6 Ferricytochrome c <=> Nitrite + 6 Ferrocytochrome c + 6 H+ (R05712, EC 1.7.2.2). Catalysed by nitrite reductase (cytochrome c-552): Swoo_0972.

Denitrification, nitrate => nitrogen (module M00529, partly present):
1) Nitrate <=> Nitrite. Reaction R00798 (Swoo_2634, Swoo_2633, Swoo_2631, Swoo_2680, Swoo_4110, Swoo_2679, Swoo_4111), as in step 1 of module M00530.
* Alternative to step 1: Nitrate => Nitrite. Reaction R03071 (Swoo_2680, Swoo_4110), as in step 1 of module M00530.
2) Nitrite => Nitric oxide. Nitric oxide + H2O + Ferricytochrome c <=> Nitrite + Ferrocytochrome c + H+ (R00783, EC 1.7.2.1). Catalysed by nitrite reductase (NO-forming): Swoo_1417. Alternatively: Nitric oxide + H2O + Oxidized azurin <=> Nitrite + Reduced azurin + H+ (R00785, EC 1.7.2.1). Catalysed by nitrite reductase (NO-forming): Swoo_1417.
3) Nitric oxide => Nitrous oxide. 2 Nitric oxide + 2 Ferrocytochrome c + 2 H+ <=> Nitrous oxide + 2 Ferricytochrome c + H2O (R00294, EC 1.7.2.5). Catalysed by nitric oxide reductase subunit B: Swoo_0761.
4) Nitrous oxide => Nitrogen. Reaction R02804. No gene is listed for this step.

Further reactions:
* Hydroxylamine => Nitrite. Hydroxylamine + H2O + 4 Ferricytochrome c <=> Nitrite + 4 Ferrocytochrome c + 5 H+ (R10164, EC 1.7.2.6). Catalysed by hydroxylamine dehydrogenase: Swoo_4755.
* Nitrate => Nitrite. Nitrite + H2O + 2 Oxidized ferredoxin <=> Nitrate + 2 Reduced ferredoxin (R00791, EC 1.7.7.2). Catalysed by ferredoxin-nitrate reductase: Swoo_1860.
* Ammonia => L-Glutamine. ATP + L-Glutamate + Ammonia <=> ADP + Orthophosphate + L-Glutamine (R00253, EC 6.3.1.2). Catalysed by glutamine synthetase: Swoo_1130, Swoo_2101, Swoo_4643.
* L-Glutamate <=> Ammonia. L-Glutamate + NAD+ + H2O <=> 2-Oxoglutarate + Ammonia + NADH + H+ (R00243, EC 1.4.1.2). Catalysed by glutamate dehydrogenase: Swoo_2140.
* L-Glutamate <=> Ammonia. L-Glutamate + NADP+ + H2O <=> 2-Oxoglutarate + Ammonia + NADPH + H+ (R00248, EC 1.4.1.13). Catalysed by glutamate synthase (NADPH) large chain: Swoo_1221; glutamate synthase (NADPH) small chain: Swoo_1220.
* L-Glutamine => L-Glutamate. 2 L-Glutamate + NADP+ <=> L-Glutamine + 2-Oxoglutarate + NADPH + H+ (R00114, EC 1.4.1.13). Catalysed by glutamate synthase (NADPH) large chain: Swoo_1221; glutamate synthase (NADPH) small chain: Swoo_1220.
* CO2 => HCO3-. HCO3- + H+ <=> CO2 + H2O (R10092, EC 4.2.1.1). Catalysed by carbonic anhydrase: Swoo_2185.
* Hydroxylamine => Ammonia. Ammonia + NAD+ + H2O <=> Hydroxylamine + NADH + H+ (R00143, EC 1.7.99.1). Catalysed by hydroxylamine reductase: Swoo_1260.
* 2-Nitropropane => Nitrite. Ethylnitronate + Oxygen + Reduced FMN <=> Acetaldehyde + Nitrite + FMN + H2O (R00025, EC 1.13.12.16). Catalysed by nitronate monooxygenase: Swoo_3596.
* Nitrile => Ammonia. Nitrile + 2 H2O <=> Carboxylate + Ammonia (R00540, EC 3.5.5.1). Catalysed by nitrilase: Swoo_0212.

Other genes on the map:
* Swoo_1877: nitrite transporter [K02575]
* Swoo_2626: major facilitator superfamily MFS_1 [K02575]
* Swoo_2635: major facilitator superfamily MFS_1 [K02575]
* Swoo_2640: major facilitator superfamily MFS_1 [K02575]

Compounds on the reference map, across all species:
Oxygen; CO2; Ammonia; L-Glutamate; Formate; L-Glutamine; Nitrite; Carbamoyl phosphate; Hydroxylamine; Nitrate; HCO3-; Formamide; Nitric oxide; Nitrogen; Nitrile; Nitrous oxide; Cyanate; Carbamate; Hydrazine; Nitroalkane

Modules complete in this genome:
* Dissimilatory nitrate reduction, nitrate => ammonia (M00530)

Related pathways:
* Arginine biosynthesis; Alanine, aspartate and glutamate metabolism; Cyanoamino acid metabolism; Glyoxylate and dicarboxylate metabolism; Methane metabolism; Other carbon fixation pathways
